diphthamide biosynthesis II (eukaryotes)

Organism: Ostreococcus lucimarinus
Source: OlucimarinusCyc enzyme list, placed on PMN pathways by enzyme name (computationally predicted pathway/genome database)

Identifier: PWY-7546
Pathway class: Diphthamide Biosynthesis
Evidence in the reference record: computational

Reactions in order:
1. S-adenosyl-L-methionine + an L-histidine-[translation elongation factor 2] => a 2-[(3S)-3-amino-3-carboxypropyl]-L-histidine-[translation elongation factor 2] + S-methyl-5'-thioadenosine + H+ (EC 2.5.1.108; RXN-11371)
   enzyme: 2-(3-amino-3-carboxypropyl)histidine synthase, encoded by E_GWEUK.14.184.1, EUGENE.0700010264
2. 4 S-adenosyl-L-methionine + a 2-[(3S)-3-amino-3-carboxypropyl]-L-histidine-[translation elongation factor 2] => a diphthine methyl ester-[translation elongation factor 2] + 4 S-adenosyl-L-homocysteine + 3 H+ (EC 2.1.1.314; RXN-15775)
   enzyme: diphthine synthase, encoded by E_GWEUK.15.199.1
3. a diphthine methyl ester-[translation elongation factor 2] + H2O => a diphthine-[translation elongation factor 2] + methanol + H+ (EC 3.1.1.97; RXN-15776)
   enzyme: methylated diphthine methylhydrolase, encoded by EUGENE.1100010291
4. a diphthine-[translation elongation factor 2] + ammonium + ATP => H+ + a diphthamide-[translation elongation factor 2] + AMP + diphosphate (EC 6.3.1.14; DIPHTINE--AMMONIA-LIGASE-RXN)
   no enzyme is linked to this step in the database

Genes (4): E_GWEUK.14.184.1, EUGENE.0700010264, E_GWEUK.15.199.1, EUGENE.1100010291
